Photobacterium_phosphoreum_S49_bc44_testmultiplegenomes (TheMEMOLab/SalmonMicrobialGenomeAtlas_SMGA): Ubiquinone and other terpenoid-quinone biosynthesis
Organism: Photobacterium phosphoreum
22 reactions and 18 genes.

1. oxidoreductase
   2-Octaprenyl-3-methyl-6-methoxy-1,4-benzoquinone + NADPH + O2 -> H2O + NADP+ + 2-Octaprenyl-3-methyl-5-hydroxy-6-methoxy-1,4-benzoquinone  (cytosol)
   Genes: Photobacterium_phosphoreum_S49_bc44__testmultiplegenomes.RAST.CDS.2676

2. 3-demethylubiquinone-9 3-o-methyltransferase
   S-Adenosyl-L-methionine + 2-Octaprenyl-3-methyl-5-hydroxy-6-methoxy-1,4-benzoquinone <-> S-Adenosyl-L-homocysteine + Ubiquinone-8  (cytosol)
   Genes: Photobacterium_phosphoreum_S49_bc44__testmultiplegenomes.RAST.CDS.743 or Photobacterium_phosphoreum_S49_bc44__testmultiplegenomes.RAST.CDS.743

3. Chorismate pyruvate lyase, EC 4.1.3.40
   chorismate -> 4-hydroxybenzoate + Pyruvate  (cytosol)
   Genes: Photobacterium_phosphoreum_S49_bc44__testmultiplegenomes.RAST.CDS.2036

4. Hydroxybenzoate octaprenyltransferase, EC 2.5.1.39
   4-hydroxybenzoate + all-trans-Octaprenyl diphosphate -> 3-Octaprenyl-4-hydroxybenzoate + Diphosphate  (cytosol)
   Genes: Photobacterium_phosphoreum_S49_bc44__testmultiplegenomes.RAST.CDS.2037

5. Octaprenyl-hydroxybenzoate decarboxylase, EC 4.1.1.98
   3-Octaprenyl-4-hydroxybenzoate + H+ -> 2-Octaprenylphenol + CO2  (cytosol)
   Genes: Photobacterium_phosphoreum_S49_bc44__testmultiplegenomes.RAST.CDS.1980 or Photobacterium_phosphoreum_S49_bc44__testmultiplegenomes.RAST.CDS.1979

6. R04987
   2-Octaprenylphenol + H+ + NADPH + O2 -> 2-Octaprenyl-6-hydroxyphenol + H2O + NADP+  (cytosol)
   Genes: Photobacterium_phosphoreum_S49_bc44__testmultiplegenomes.RAST.CDS.2440

7. 2-octaprenyl-6-hydroxyphenol methylase, EC 2.1.1.222
   2-Octaprenyl-6-hydroxyphenol + S-Adenosyl-L-methionine -> 2-Octaprenyl-6-methoxyphenol + S-Adenosyl-L-homocysteine + H+  (cytosol)
   Genes: Photobacterium_phosphoreum_S49_bc44__testmultiplegenomes.RAST.CDS.743 or Photobacterium_phosphoreum_S49_bc44__testmultiplegenomes.RAST.CDS.743

8. 2-octaprenyl-6-methoxyphenol hydroxylase (anaerobic)
   2-Octaprenyl-6-methoxyphenol + 2 ATP + 3 H2O + NAD+ -> 2-Octaprenyl-6-methoxy-1,4-benzoquinol + 2 ADP + 3 H+ + NADH + 2 phosphate  (cytosol)

9. 2-Octaprenyl-6-methoxy-benzoquinol methylase, EC 2.1.1.201
   2-Octaprenyl-6-methoxy-1,4-benzoquinol + S-Adenosyl-L-methionine -> 2-Octaprenyl-3-methyl-6-methoxy- 1,4-benzoquinol + S-Adenosyl-L-homocysteine + H+  (cytosol)
   Genes: Photobacterium_phosphoreum_S49_bc44__testmultiplegenomes.RAST.CDS.1829

10. 2-Octaprenyl-3-methyl-6-methoxy-1,4-benzoquinol hydroxylase (anaerobic)
   2-Octaprenyl-3-methyl-6-methoxy- 1,4-benzoquinol + 2 ATP + 3 H2O + NAD+ -> 2-Octaprenyl-3-methyl-5-hydroxy-6-methoxy-1,4-benzoquinol + 2 ADP + 3 H+ + NADH + 2 phosphate  (cytosol)

11. 3-Dimethylubiquinonol 3-methyltransferase, EC 2.1.1.64
   2-Octaprenyl-3-methyl-5-hydroxy-6-methoxy-1,4-benzoquinol + S-Adenosyl-L-methionine -> S-Adenosyl-L-homocysteine + H+ + Ubiquinol-8  (cytosol)
   Genes: Photobacterium_phosphoreum_S49_bc44__testmultiplegenomes.RAST.CDS.743

12. rxn03396
   2-Octaprenyl-6-methoxyphenol + NADPH + O2 -> 2-Octaprenyl-6-methoxy-1,4-benzoquinone + H2O + H+ + NADP+  (cytosol)
   Genes: Photobacterium_phosphoreum_S49_bc44__testmultiplegenomes.RAST.CDS.2439 or Photobacterium_phosphoreum_S49_bc44__testmultiplegenomes.RAST.CDS.2438

13. 2-Octaprenylphenol hydroxylase (anaerobic)
   2-Octaprenylphenol + 2 ATP + 3 H2O + NAD+ -> 2-Octaprenyl-6-hydroxyphenol + 2 ADP + 3 H+ + NADH + 2 phosphate  (cytosol)

14. isochorismate synthase, EC 5.4.4.2
   chorismate <-> Isochorismate  (cytosol)
   Genes: Photobacterium_phosphoreum_S49_bc44__testmultiplegenomes.RAST.CDS.2884 or Photobacterium_phosphoreum_S49_bc44__testmultiplegenomes.RAST.CDS.2884

15. 2-succinyl-5-enolpyruvyl-6-hydroxy-3-cyclohexene-1-carboxylic-acid synthase
   2-Oxoglutarate + H+ + Isochorismate -> 2-Succinyl-5-enolpyruvyl-6-hydroxy-3-cyclohexene-1-carboxylate + CO2  (cytosol)
   Genes: Photobacterium_phosphoreum_S49_bc44__testmultiplegenomes.RAST.CDS.2885

16. 2-succinyl-6-hydroxy-2,4-cyclohexadiene-1-carboxylate synthase, EC 4.2.99.20
   2-Succinyl-5-enolpyruvyl-6-hydroxy-3-cyclohexene-1-carboxylate -> 2-Succinyl-6-hydroxy-2,4-cyclohexadiene-1-carboxylate + Pyruvate  (cytosol)
   Genes: Photobacterium_phosphoreum_S49_bc44__testmultiplegenomes.RAST.CDS.2887 or Photobacterium_phosphoreum_S49_bc44__testmultiplegenomes.RAST.CDS.2886

17. O-succinylbenzoate-CoA synthase, EC 4.2.1.113
   2-Succinyl-6-hydroxy-2,4-cyclohexadiene-1-carboxylate -> H2O + o-Succinylbenzoate  (cytosol)
   Genes: Photobacterium_phosphoreum_S49_bc44__testmultiplegenomes.RAST.CDS.2888

18. o-succinylbenzoate-CoA ligase, EC 6.2.1.26
   ATP + CoA + o-Succinylbenzoate -> AMP + Diphosphate + O-Succinylbenzoyl-CoA  (cytosol)
   Genes: Photobacterium_phosphoreum_S49_bc44__testmultiplegenomes.RAST.CDS.2889

19. 1,4-dihydroxy-2-naphthoyl-CoA synthase
   H+ + O-Succinylbenzoyl-CoA -> 1,4-Dihydroxy-2-naphthoyl-CoA + H2O  (cytosol)
   Genes: Photobacterium_phosphoreum_S49_bc44__testmultiplegenomes.RAST.CDS.338

20. naphthoate synthase, EC 4.1.3.36
   O-Succinylbenzoyl-CoA -> CoA + 1,4-Dihydroxy-2-naphthoate  (cytosol)
   Genes: Photobacterium_phosphoreum_S49_bc44__testmultiplegenomes.RAST.CDS.338

21. 1,4-dihydroxy-2-naphthoate octaprenyltransferase, EC 2.5.1.74
   1,4-Dihydroxy-2-naphthoate + H+ + all-trans-Octaprenyl diphosphate -> 2-Demethylmenaquinol 8 + CO2 + Diphosphate  (cytosol)
   Genes: Photobacterium_phosphoreum_S49_bc44__testmultiplegenomes.RAST.CDS.2133

22. S-adenosylmethione:2-demthylmenaquinole methyltransferase (menaquinone 8), EC 2.1.1.163
   2-Demethylmenaquinol 8 + S-Adenosyl-L-methionine -> S-Adenosyl-L-homocysteine + H+ + Menaquinol 8  (cytosol)
   Genes: Photobacterium_phosphoreum_S49_bc44__testmultiplegenomes.RAST.CDS.1829

Genes: Photobacterium_phosphoreum_S49_bc44__testmultiplegenomes.RAST.CDS.2676, Photobacterium_phosphoreum_S49_bc44__testmultiplegenomes.RAST.CDS.1829, Photobacterium_phosphoreum_S49_bc44__testmultiplegenomes.RAST.CDS.2036, Photobacterium_phosphoreum_S49_bc44__testmultiplegenomes.RAST.CDS.2133, Photobacterium_phosphoreum_S49_bc44__testmultiplegenomes.RAST.CDS.338, Photobacterium_phosphoreum_S49_bc44__testmultiplegenomes.RAST.CDS.743, Photobacterium_phosphoreum_S49_bc44__testmultiplegenomes.RAST.CDS.2037, Photobacterium_phosphoreum_S49_bc44__testmultiplegenomes.RAST.CDS.2884, Photobacterium_phosphoreum_S49_bc44__testmultiplegenomes.RAST.CDS.2440, Photobacterium_phosphoreum_S49_bc44__testmultiplegenomes.RAST.CDS.1980, Photobacterium_phosphoreum_S49_bc44__testmultiplegenomes.RAST.CDS.1979, Photobacterium_phosphoreum_S49_bc44__testmultiplegenomes.RAST.CDS.2439, Photobacterium_phosphoreum_S49_bc44__testmultiplegenomes.RAST.CDS.2438, Photobacterium_phosphoreum_S49_bc44__testmultiplegenomes.RAST.CDS.2885, Photobacterium_phosphoreum_S49_bc44__testmultiplegenomes.RAST.CDS.2887, Photobacterium_phosphoreum_S49_bc44__testmultiplegenomes.RAST.CDS.2886, Photobacterium_phosphoreum_S49_bc44__testmultiplegenomes.RAST.CDS.2889, Photobacterium_phosphoreum_S49_bc44__testmultiplegenomes.RAST.CDS.2888